Organism: Prasinoderma coloniale
Source: MapMan bin assignment (PLAZA 5.0)

Genes assigned to this bin (1):
- PRCOL_00001531

MapMan bin: Protein biosynthesis > ribosome biogenesis > rRNA biosynthesis > RNA endonuclease (FCF1)
Identifier: 17.1.1.7
Parent bin: Protein biosynthesis > ribosome biogenesis > rRNA biosynthesis
